Organism: Idiomarina aquatica. Proteins placed by automatic annotation (unreviewed entries).

Member: 6-carboxytetrahydropterin synthase (EC 4.1.2.50). Genes: DEU29_101209 (A0A4R6PTS3)
  7,8-dihydroneopterin 3'-triphosphate + H2O = 6-carboxy-5,6,7,8-tetrahydropterin + triphosphate + acetaldehyde + 2 H(+) [RHEA:27966]
Member: 7-carboxy-7-deazaguanine synthase (EC 4.3.99.3). Genes: queE (DEU29_104179, A0A4R6PLH4)
  6-carboxy-5,6,7,8-tetrahydropterin + H(+) = 7-carboxy-7-carbaguanine + NH4(+) [RHEA:27974]
Member: 7-cyano-7-deazaguanine synthase (EC 6.3.4.20). Genes: queC (DEU29_104178, A0A4R6PMI5)
  7-carboxy-7-carbaguanine + NH4(+) + 2 ATP = 7-cyano-7-carbaguanine + 2 AMP + 2 diphosphate + 2 H(+) [RHEA:27982]

Pathway: 7-cyano-7-deazaguanine biosynthesis (purine metabolism) in Idiomarina aquatica.
